MapMan bin: Chromatin organisation > nucleosome remodeling > SWR1 chromatin remodeling complex > component SWC6
Species: Ananas comosus
Database: MapMan bin assignment (PLAZA 5.0)
Identifier: 12.4.4.3
Parent bin: Chromatin organisation > nucleosome remodeling > SWR1 chromatin remodeling complex

Genes assigned to this bin (1):
- Aco012501
